Pathway: Ribosome - Lysobacter enzymogenes M497-1
KEGG pathway lem03010
Organism: Lysobacter enzymogenes M497-1 (Prokaryotes > Bacteria > other Gammaproteobacteria > Lysobacter)
The steps and any description are KEGG's general ones. This genome's genes are matched to them by orthology.
Class: Genetic Information Processing > Translation

[Genes]
- LEN_16S1: 16S ribosomal RNA [K01977]
- LEN_16S2: 16S ribosomal RNA [K01977]
- LEN_23S1: 23S ribosomal RNA [K01980]
- LEN_23S2: 23S ribosomal RNA [K01980]
- LEN_5S1: 5S ribosomal RNA [K01985]
- LEN_5S2: 5S ribosomal RNA [K01985]
- rpsA (LEN_2105): small subunit ribosomal protein S1 [K02945]
- rpsB (LEN_1749): small subunit ribosomal protein S2 [K02967]
- rpsC (LEN_1359): small subunit ribosomal protein S3 [K02982]
- rpsD (LEN_1376): small subunit ribosomal protein S4 [K02986]
- rpsE (LEN_1370): small subunit ribosomal protein S5 [K02988]
- rpsF (LEN_2388): small subunit ribosomal protein S6 [K02990]
- rpsG (LEN_1349): small subunit ribosomal protein S7 [K02992]
- rpsH (LEN_1367): small subunit ribosomal protein S8 [K02994]
- rpsI (LEN_0943): small subunit ribosomal protein S9 [K02996]
- rpsJ (LEN_1352): small subunit ribosomal protein S10 [K02946]
- rpsK (LEN_1375): small subunit ribosomal protein S11 [K02948]
- rpsL (LEN_1348): small subunit ribosomal protein S12 [K02950]
- rpsM (LEN_1374): small subunit ribosomal protein S13 [K02952]
- rpsN (LEN_1366): small subunit ribosomal protein S14 [K02954]
- rpsO (LEN_2861): small subunit ribosomal protein S15 [K02956]
- rpsP (LEN_1830): small subunit ribosomal protein S16 [K02959]
- rpsQ (LEN_1362): small subunit ribosomal protein S17 [K02961]
- rpsR (LEN_2389): small subunit ribosomal protein S18 [K02963]
- rpsS (LEN_1357): small subunit ribosomal protein S19 [K02965]
- rpsT (LEN_1803): small subunit ribosomal protein S20 [K02968]
- LEN_4638: small subunit ribosomal protein S21 [K02970]
- LEN_3592: conserved hypothetical protein [K19033]
- rplA (LEN_1343): large subunit ribosomal protein L1 [K02863]
- rplB (LEN_1356): large subunit ribosomal protein L2 [K02886]
- rplC (LEN_1353): large subunit ribosomal protein L3 [K02906]
- rplD (LEN_1354): large subunit ribosomal protein L4 [K02926]
- rplE (LEN_1365): large subunit ribosomal protein L5 [K02931]
- rplF (LEN_1368): large subunit ribosomal protein L6 [K02933]
- rplI (LEN_2390): large subunit ribosomal protein L9 [K02939]
- rplJ (LEN_1344): large subunit ribosomal protein L10 [K02864]
- rplK (LEN_1342): large subunit ribosomal protein L11 [K02867]
- rplL (LEN_1345): large subunit ribosomal protein L7/L12 [K02935]
- rplM (LEN_0942): large subunit ribosomal protein L13 [K02871]
- rplN (LEN_1363): large subunit ribosomal protein L14 [K02874]
- rplO (LEN_1372): large subunit ribosomal protein L15 [K02876]
- rplP (LEN_1360): large subunit ribosomal protein L16 [K02878]
- rplQ (LEN_1378): large subunit ribosomal protein L17 [K02879]
- rplR (LEN_1369): large subunit ribosomal protein L18 [K02881]
- rplS (LEN_1833): large subunit ribosomal protein L19 [K02884]
- rplT (LEN_1565): large subunit ribosomal protein L20 [K02887]
- LEN_1800: large subunit ribosomal protein L21 [K02888]
- rplV (LEN_1358): large subunit ribosomal protein L22 [K02890]
- rplW (LEN_1355): large subunit ribosomal protein L23 [K02892]
- rplX (LEN_1364): large subunit ribosomal protein L24 [K02895]
- rplY (LEN_1336): large subunit ribosomal protein L25 [K02897]
- rpmA (LEN_1801): large subunit ribosomal protein L27 [K02899]
- rpmB (LEN_4779): large subunit ribosomal protein L28 [K02902]
- rpmC (LEN_1361): large subunit ribosomal protein L29 [K02904]
- rpmD (LEN_1371): large subunit ribosomal protein L30 [K02907]
- rpmE (LEN_4014): large subunit ribosomal protein L31 [K02909]
- rpmF (LEN_3277): large subunit ribosomal protein L32 [K02911]
- rpmG (LEN_4780): large subunit ribosomal protein L33 [K02913]
- rpmH (LEN_4891): large subunit ribosomal protein L34 [K02914]
- rpmI (LEN_1564): large subunit ribosomal protein L35 [K02916]
- rpmJ (LEN_2103): large subunit ribosomal protein L36 [K02919]
